Target: Ppp2r5d
Organism: Rattus norvegicus (translated from human by orthology)
Identifier: Q499R1

Regulation collected from pathway and interaction resources:
1. Phosphorylation at Ser593 by Prkaca [HPRD, KEA, PhosphoSite, SIGNOR, phosphoELM; PMID 9688562, 17301223]